Clusters of the STRING functional association network
Organism: Cicer arietinum

Photosystem II oxygen evolving complex: LOC101515625, LOC101495316, LOC101502182, LOC101514916, LOC113785018
tRNA methyltransferase complex, and Guanosine-containing compound metabolic process: LOC101492246, LOC101493555, LOC101513744, LOC101511852, LOC101511417, LOC101512731, LOC101506864, LOC101512216, LOC101489144, LOC101513564, LOC101512237, LOC101515643
tRNA methyltransferase complex: LOC101492246, LOC101511852, LOC101512731, LOC101512216, LOC101489144, LOC101512237, LOC101515643
PsbP: LOC101510219, LOC101504678, LOC101515656, LOC101507302, LOC101499898
Mixed, incl. Photosystem I, and Photosynthetic electron transport in photosystem I: LOC101510840, LOC101508579, LOC101506661, LOC101515473, LOC101490201, LOC101494214, LOC101511093, LOC101507887, LOC101510350, LOC101504033, LOC101491328, LOC101507899, LOC101494683, LOC101505997, LOC101505542, LOC101506632, LOC101502453, LOC101488425, LOC101515671, LOC101495137, LOC101489961, LOC101504823, LOC101514807, LOC101503415, LOC101509751, LOC101500027, LOC101512016, LOC101489868, LOC101502294, LOC101508930, LOC101505314, LOC101502854, LOC101500953, LOC101513108, LOC101497210, LOC101493704, LOC101507573
Photosystem I, and Photosynthetic electron transport in photosystem I: LOC101510840, LOC101506661, LOC101515473, LOC101490201, LOC101494214, LOC101507887, LOC101510350, LOC101504033, LOC101507899, LOC101494683, LOC101505997, LOC101505542, LOC101506632, LOC101502453, LOC101488425, LOC101515671, LOC101489961, LOC101504823, LOC101514807, LOC101503415, LOC101509751, LOC101500027, LOC101512016, LOC101502294, LOC101508930, LOC101505314, LOC101502854, LOC101500953, LOC101513108, LOC101497210, LOC101493704, LOC101507573
Photosystem I: LOC101510840, LOC101506661, LOC101510350, LOC101506632, LOC101488425, LOC101503415, LOC101500027, LOC101502294, LOC101508930, LOC101505314, LOC101500953, LOC101493704, LOC101507573
Photosystem I reaction center, and Photosystem I psaG / psaK: LOC101510840, LOC101506661, LOC101510350, LOC101506632, LOC101488425, LOC101508930
Photosynthesis - antenna proteins: LOC101502294, LOC101505314, LOC101500953, LOC101493704, LOC101507573
Mixed, incl. Photosynthetic electron transport in photosystem I, and Nitrite reductase complex [NAD(P)H]: LOC101515473, LOC101490201, LOC101504033, LOC101494683, LOC101505997, LOC101505542, LOC101502453, LOC101515671, LOC101504823, LOC101514807, LOC101509751, LOC101512016, LOC101502854, LOC101513108, LOC101497210
Photosynthetic electron transport in photosystem I, and Photosynthetic NDH subunit of lumenal location 4/FKBP13-like: LOC101490201, LOC101504033, LOC101505997, LOC101505542, LOC101515671, LOC101504823, LOC101509751, LOC101512016, LOC101502854, LOC101497210
Photosynthetic electron transport in photosystem I: LOC101490201, LOC101504033, LOC101505997, LOC101512016, LOC101502854
Mixed, incl. Ferredoxin [2Fe-2S], plant, and Ferredoxin--NADP reductase: LOC101497111, LOC101491494, LOC101489832, LOC101489519, LOC101490186, LOC101491063, LOC101512983, LOC101489877, LOC101513555, LOC101510658, LOC101514097, LOC101503587, LOC101496620, LOC101503725, LOC101489550, LOC101506112
Mixed, incl. Ferredoxin [2Fe-2S], plant, and Fatty acid desaturase: LOC101497111, LOC101491494, LOC101489519, LOC101490186, LOC101491063, LOC101512983, LOC101489877, LOC101513555, LOC101510658, LOC101514097, LOC101506112
Mixed, incl. Ferredoxin [2Fe-2S], plant, and Thioredoxin-like domain: LOC101497111, LOC101491494, LOC101489519, LOC101489877, LOC101510658, LOC101506112
Ferredoxin [2Fe-2S], plant, and Squalene epoxidase: LOC101490186, LOC101491063, LOC101512983, LOC101513555, LOC101514097
Mixed, incl. Protein CURVATURE THYLAKOID 1, and Photosystem II repair: LOC101505062, LOC101505391, LOC101499830, LOC101504895, LOC101499472, LOC101505528, LOC101509826, LOC101500231, LOC101511885, LOC101515438, LOC101493538, LOC101492563, LOC101514928, LOC101501200, LOC101512436, LOC101515288, LOC101506480, LOC101514859, LOC101512812, LOC101493728
Mixed, incl. Photosystem II repair, and FKBP-type peptidyl-prolyl cis-trans isomerase: LOC101505391, LOC101499830, LOC101509826, LOC101500231, LOC101511885, LOC101515438, LOC101493538, LOC101492563, LOC101501200, LOC101515288, LOC101514859, LOC101493728
Mixed, incl. Photosynthetic NDH subunit of lumenal location 4/FKBP13-like, and Pentapeptide repeats (9 copies): LOC101505391, LOC101515438, LOC101492563, LOC101501200, LOC101514859
Photosystem II repair, and Chloroplast thylakoid membrane: LOC101499830, LOC101509826, LOC101500231, LOC101511885, LOC101493538
Adenylate cyclase-activating G protein-coupled receptor signaling pathway, and Heteropolysaccharide binding: LOC101505062, LOC101504895, LOC101505528, LOC101506480, LOC101512812
Mixed, incl. Regulator of chromosome condensation, RCC1, and PAS-associated, C-terminal: LOC101496248, LOC101506345, LOC101514101, LOC101492496, LOC101504452, LOC101493160, LOC101491865, LOC101515562, LOC101502757, LOC101489307, LOC101498958, LOC101495348, LOC101497965, LOC101505457, LOC101489646, LOC101497772, LOC101492784, LOC101493687, LOC101498468, LOC101509604, LOC101512939, LOC101499973, LOC101506373, LOC101492936, LOC101496660, LOC101507204, F-BOX1, I1SUZ0_CICAR
Regulator of chromosome condensation, RCC1, and Transmembrane receptor protein serine/threonine kinase activity: LOC101506345, LOC101514101, LOC101492496, LOC101493160, LOC101491865, LOC101515562, LOC101502757, LOC101498958, LOC101495348, LOC101497965, LOC101505457, LOC101497772, LOC101499973, LOC101506373, LOC101492936, LOC101496660, LOC101507204
Mixed, incl. Regulator of chromosome condensation (RCC1) repeat, and Zinc-ribbon: LOC101506345, LOC101491865, LOC101515562, LOC101497965, LOC101497772, LOC101506373, LOC101507204
Regulator of chromosome condensation, RCC1: LOC101514101, LOC101502757, LOC101505457, LOC101499973, LOC101492936
PAS-associated, C-terminal, and 14-3-3 protein, conserved site: LOC101496248, LOC101489646, LOC101492784, LOC101493687, LOC101509604, I1SUZ0_CICAR
Mixed, incl. Phosphoenolpyruvate transport, and Response to singlet oxygen: LOC101491403, LOC101504118, LOC101500088, LOC101508210, LOC101513490, LOC101495561, LOC101503763, LOC101497650, LOC101496806, LOC101492372, LOC101504361, LOC101500515, LOC101508535, LOC113786163, LOC101495584
Mixed, incl. Phosphoenolpyruvate transport, and Low psii accumulation1 / Rep27: LOC101508210, LOC101513490, LOC101495561, LOC101503763, LOC101497650, LOC101496806, LOC101504361, LOC101500515, LOC101508535, LOC101495584
Mixed, incl. Phosphoenolpyruvate transport, and PGR5-like protein 1: LOC101495561, LOC101503763, LOC101497650, LOC101504361, LOC101500515
Mixed, incl. Six-bladed beta-propeller, TolB-like, and TrkA-N domain: LOC101515463, LOC101491303, LOC101510451, LOC101515763, LOC101506850, LOC101494690, LOC101489635, LOC101502022, LOC101491050, LOC101495248, LOC101494603, LOC101506509, LOC101498039, LOC101498718
Mixed, incl. NHL repeat, and Peroxiredoxin-like 2A/B/C: LOC101491303, LOC101510451, LOC101506850, LOC101489635, LOC101502022, LOC101491050, LOC101498039
Mixed, incl. TrkA-N domain, and Chromoplast: LOC101515463, LOC101515763, LOC101494690, LOC101495248, LOC101494603
Mixed, incl. Protein targeting to chloroplast, and Integral component of plastid outer membrane: LOC101511261, LOC101491792, LOC101493456, LOC101488464, LOC101513329, LOC101496500, LOC101501463, LOC101503048, LOC101489933, LOC101515092, LOC101507700, LOC101511226, LOC101490161, LOC101510701, LOC101513695, LOC101510709, LOC101502140, LOC101496440, LOC101493321, LOC101505551, LOC101502247, LOC101490294, LOC101503748, LOC101488767, LOC101497962, LOC101502365, LOC101499394, LOC101496450, LOC101496007, LOC101499284, LOC101503650, LOC101504840, LOC101498099, LOC101514388, LOC101495922, LOC101507966, LOC101501143, LOC101494661, LOC101511313, LOC101506186, LOC101506612, LOC105852499, LOC113787673, LOC113783911, LOC101497923, LOC101490020, LOC101488496, LOC101490176, LOC101497964
Mixed, incl. Protein targeting to chloroplast, and Tic22-like: LOC101511261, LOC101491792, LOC101493456, LOC101488464, LOC101513329, LOC101496500, LOC101501463, LOC101503048, LOC101489933, LOC101511226, LOC101490161, LOC101510709, LOC101502140, LOC101496440, LOC101493321, LOC101490294, LOC101488767, LOC101496450, LOC101496007, LOC101499284, LOC101503650, LOC101498099, LOC101514388, LOC101495922, LOC101507966, LOC101511313, LOC101506612, LOC105852499, LOC113787673, LOC101490020, LOC101497964
Protein targeting to chloroplast, and Tic22-like: LOC101491792, LOC101493456, LOC101488464, LOC101513329, LOC101496500, LOC101501463, LOC101489933, LOC101490161, LOC101510709, LOC101502140, LOC101496440, LOC101493321, LOC101490294, LOC101488767, LOC101496450, LOC101496007, LOC101499284, LOC101498099, LOC101514388, LOC101495922, LOC101507966, LOC113787673, LOC101490020
Protein import into chloroplast stroma, and Tic22-like: LOC101491792, LOC101488464, LOC101513329, LOC101489933, LOC101490161, LOC101496440, LOC101493321, LOC101490294, LOC101488767, LOC101496450, LOC101496007, LOC101499284, LOC101498099, LOC101514388, LOC101495922, LOC101490020
Mixed, incl. Protein TIC110, chloroplastic, and Integral component of plastid outer membrane: LOC101513329, LOC101490161, LOC101496440, LOC101493321, LOC101490294, LOC101488767, LOC101496450, LOC101496007, LOC101514388, LOC101495922, LOC101490020
Mixed, incl. Protein TIC110, chloroplastic, and AIG1 family: LOC101513329, LOC101496440, LOC101493321, LOC101488767, LOC101514388, LOC101495922
Chloroplast protein-transporting ATPase activity, and Tic22-like: LOC101491792, LOC101488464, LOC101489933, LOC101499284, LOC101498099
Mixed, incl. Integral component of plastid outer membrane, and Outer envelope membrane protein 7-like: LOC101493456, LOC101496500, LOC101501463, LOC101510709, LOC101502140, LOC101507966
